Carbohydrate-active enzymes of one genome, by CAZy family (locus or protein name [GenBank protein]).
Glycoside Hydrolases (GH) in 45 proteins; GlycosylTransferases (GT) in 46 proteins; Carbohydrate Esterases (CE) in 4 proteins; Carbohydrate-Binding Modules (CBM) in 8 proteins

GH1 (3): PPECC33_02940 (AscB) [AKK49464.1]; PPECC33_04098 [AKK50604.1]; PPECC33_03149 (BglA) [AKK49673.1]
GH2 (3): PPECC33_03403 (EbgA) [AKK49920.1]; PPECC33_00398 (LacZ) [AKK46977.1]; PPECC33_01753 (UidA) [AKK48308.1]
GH3 (2): PPECC33_02309 [AKK48850.1]; PPECC33_01195 [AKK47766.1]
GH4 (3): PPECC33_04052 (GlvG) [AKK50560.1]; PPECC33_01890 (ChbF) [AKK48441.1]; PPECC33_04557 (MelA) [AKK51045.1]
GH8 (1): PPECC33_03868 (BcsZ) [AKK50381.1]
GH13 (3): PPECC33_04699 (TreC) [AKK51187.1]; PPECC33_02098 (AmyA) [AKK48645.1]; PPECC33_03915 (MalS) [AKK50427.1]
GH19 (1): PPECC33_02668 [AKK49198.1]
GH23 (4): PPECC33_02771 (YfhD) [AKK49300.1]; PPECC33_03225 (MltC) [AKK49748.1]; PPECC33_04913 (SlT) [AKK51401.1]; PPECC33_01266 [AKK47835.1]
GH23+CBM50+CBM50 (1): PPECC33_00216 (MltD) [AKK46801.1]
GH24 (2): PPECC33_02841 [AKK49366.1]; PPECC33_01384 (YdfQ) [AKK47949.1]
GH25 (1): PPECC33_02263 (YegX) [AKK48804.1]
GH31 (2): PPECC33_00846 [AKK47422.1]; PPECC33_04011 (YicI) [AKK50523.1]
GH32 (1): PPECC33_02536 (CscA) [AKK49068.1]
GH37 (2): PPECC33_03854 (TreF) [AKK50367.1]; PPECC33_01277 (TreA) [AKK47844.1]
GH63 (1): PPECC33_03407 (YgjK) [AKK49924.1]
GH73 (2): PPECC33_01168 (FlgJ) [AKK47739.1]; PPECC33_03913 [AKK50425.1]
GH77 (1): PPECC33_03718 [AKK50231.1]
GH102 (1): PPECC33_03038 (MltA) [AKK49562.1]
GH103 (1): PPECC33_02925 (MltB) [AKK49449.1]
GH104 (1): PPECC33_04310 [AKK50808.1]
GH127 (1): PPECC33_03930 [AKK50442.1]
GH186 (2): PPECC33_01134 (MdoG) (fragment) [AKK47705.1]; PPECC33_01554 (MdoD) [AKK48115.1]
GHnc (3): PPECC33_03080 (fragment) [AKK49604.1]; PPECC33_p3080 [AKK51501.1]; PPECC33_01184 (YceG) [AKK47755.1]
GT1 (1): PPECC33_p3177 (IroB) [AKK51598.1]
GT2 (11): PPECC33_03783 [AKK50296.1]; PPECC33_00414 [AKK46993.1]; PPECC33_03973 (YibD) [AKK50485.1]; PPECC33_03870 (BcsA) [AKK50383.1]; PPECC33_02223 (WcaE) [AKK48765.1]; PPECC33_02227 (WcaA) [AKK48769.1]; PPECC33_01135 (MdoH) [AKK47706.1]; PPECC33_02198 (WcaE) [AKK48740.1]; PPECC33_03980 (WaaV) [AKK50492.1]; PPECC33_02438 (YfbF) [AKK48973.1]; PPECC33_02207 (WdaD) [AKK48749.1]
GT2+GT25 (1): PPECC33_00279 [AKK46861.1]
GT4 (5): PPECC33_03986 (WaaG) [AKK50498.1]; PPECC33_02203 (WdaF) [AKK48745.1]; PPECC33_02205 (WdaE) [AKK48747.1]; PPECC33_02212 (WcaL) [AKK48754.1]; PPECC33_02218 (WcaI) [AKK48760.1]
GT5 (1): PPECC33_03730 (GlgA) [AKK50243.1]
GT8 (3): PPECC33_03983 (WaaT) [AKK50495.1]; PPECC33_03981 (WaaW) [AKK50493.1]; PPECC33_03984 (WaaO) [AKK50496.1]
GT9 (3): PPECC33_03978 (WaaC) [AKK50490.1]; PPECC33_03977 (WaaF) [AKK50489.1]; PPECC33_03987 (WaaQ) [AKK50499.1]
GT19 (1): PPECC33_00190 (LpxB) [AKK46777.1]
GT20 (1): PPECC33_02065 (OtsA) [AKK48612.1]
GT26 (1): PPECC33_04164 (RffM) [AKK50668.1]
GT28 (1): PPECC33_00098 (MurG) [AKK46685.1]
GT30 (1): PPECC33_03988 (WaaA) [AKK50500.1]
GT35 (2): PPECC33_03719 (MalP) [AKK50232.1]; PPECC33_03729 (GlgP) [AKK50242.1]
GT51 (4): PPECC33_00156 (MrcB) [AKK46743.1]; PPECC33_03696 (MrcA) [AKK50209.1]; PPECC33_02731 (PbpC) [AKK49260.1]; PPECC33_03535 (MtgA) [AKK50050.1]
GT56 (1): PPECC33_04162 [AKK50666.1]
GT83 (1): PPECC33_02441 (ArnT) [AKK48976.1]
GT107+GT107 (1): PPECC33_03269 (KpsC) [AKK49790.1]
GT119 (2): PPECC33_00671 (MrdB) [AKK47247.1]; PPECC33_00097 (FtsW) [AKK46684.1]
GT120 (1): PPECC33_04163 (WzyE) [AKK50667.1]
GT121 (1): PPECC33_03979 (WaaL) [AKK50491.1]
GT124 (1): PPECC33_02206 (WzY) [AKK48748.1]
GTnc (1): PPECC33_02225 (WcaC) [AKK48767.1]
CE8 (1): PPECC33_00795 [AKK47371.1]
CE9 (2): PPECC33_00699 (NagA) [AKK47275.1]; PPECC33_03465 (AgaA) [AKK49982.1]
CE11 (1): PPECC33_00104 (LpxC) [AKK46691.1]
CBM34+GH13 (1): PPECC33_00455 (MalZ) [AKK47034.1]
CBM48+GH13 (2): PPECC33_03732 (GlgX) [AKK50245.1]; PPECC33_03733 [AKK50246.1]
CBM50 (4): PPECC33_02972 (NlpD) [AKK49496.1]; PPECC33_02026 (YebA) [AKK48573.1]; PPECC33_03111 [AKK49635.1]; PPECC33_02889 (YgaU) [AKK49414.1]

Name of this entry: Escherichia coli PCN033.